EMBL GEMs Pseudorhodobacter antarcticus KCTC 23700: 4 hydroxyphenylacetate catabolism
Organism: Pseudorhodobacter antarcticus KCTC 23700
7 reactions and 7 genes.
The model file names no subsystems; reactions are grouped by the subsystem or pathway that their identifiers have in BiGG, VMH, KEGG or MetaCyc, so a group may be only a fragment of its pathway.

- FADH2 + O2 + 4-Hydroxyphenylacetate → FAD + H2O + 3-4-Dihydroxyphenylacetate in the cytosol. 4 hydroxyphenylacetate 3 monooxygenase FADH2 (EC 1.14.14.9), encoded by WP_050519421.1.
- O2 + 3-4-Dihydroxyphenylacetate → H+ + 2-Hydroxy-5-carboxymethylmuconate-Semialdehyde in the cytosol. 3 4 dihydroxyphenylacetate 2 3 dioxygenase (EC 1.13.11.15), no gene assigned.
- H2O + NAD+ + 2-Hydroxy-5-carboxymethylmuconate-Semialdehyde → 2 H+ + NADH + 5-Carboxymethyl-2-hydroxymuconate in the cytosol. 4 carboxy 2 hydroxymuconate 6 semialdehyde dehydrogenase (EC 1.2.1.60), encoded by WP_050519379.1 or WP_050519744.1 or WP_050520055.1.
- H+ + NADH + O2 + 4-Hydroxyphenylacetate → H2O + NAD+ + 3-4-Dihydroxyphenylacetate in the cytosol. 4 hydroxyphenylacetate 3 monooxygenase nadh (EC 1.14.14.9), encoded by WP_050519421.1 or WP_050521097.1.
- H+ + 5-Carboxy-2-oxohept-3-enedioate → CO2 + 2-Hydroxyhepta-2-4-dienedioate in the cytosol. 5 carboxy 2 oxohept 3 enedioate decarboxylation, encoded by WP_050519368.1.
- H2O + 2-Hydroxyhepta-2-4-dienedioate → 4-Hydroxy-2-ketopimelate in the cytosol. 2hh24dd hydratase, no gene assigned.
- 4-Hydroxy-2-ketopimelate → Pyruvate + Succinic semialdehyde in the cytosol. 4h2kpi Lyase (EC 4.1.2.52), encoded by WP_050521211.1.

Genes: WP_050521211.1, WP_050519421.1, WP_050519379.1, WP_050519744.1, WP_050520055.1, WP_050521097.1, WP_050519368.1